# Amino acid metabolism > degradation > branched-chain amino acid > branched-chain alpha-keto acid dehydrogenase complex > E1 2-oxoisovalerate dehydrogenase subcomplex > subunit alpha

Organism: Trochodendron aralioides
Source: MapMan bin assignment (PLAZA 5.0)

Genes assigned to this bin (1):
- TAR628G0895

Identifier: 4.2.7.2.1.1
Parent bin: Amino acid metabolism > degradation > branched-chain amino acid > branched-chain alpha-keto acid dehydrogenase complex > E1 2-oxoisovalerate dehydrogenase subcomplex
